Pathway: Vancomycin resistance - Anaeromyxobacter oryzae
KEGG pathway aory01502
Organism: Anaeromyxobacter oryzae (Prokaryotes > Bacteria > Myxococcota > Anaeromyxobacter)
The steps and any description are KEGG's general ones. This genome's genes are matched to them by orthology.
Class: Human Diseases > Drug resistance: antimicrobial

Vancomycin (VCM) is a glycopeptide antibiotic agent that inhibits the synthesis of peptidolgycan in the production of bacterial cell walls. It is active in most Gram-positive bacteria and acts by binding to the D-Ala-D-Ala C-terminus of pentapeptide, thus blocking the addition of subunits to the peptidoglycan backbone. The resistance to VCM was first described among enterococci in the late 1980s in Europe. Subsequently, vancomycin-resistant enteococci (VRE) have been observed in many countries. The genes encoding resistance are carried on plasmids that can tranfer themselves from cell to cell and on tranponsons that can jump from plamids to the chromosome. Up to now, at least six resistance operon types are characterized, namely VanA, VanB, VanC, VanD, VanE and VanG. The VanA and VanB operons are detected on plasmids or in the chromosome, whereas the rest are found in the chromosome. In addition, Streptomyces, which is non-pathogenic, non-glycopeptide-producing actinomycete, also shows high-level resistance to VCM. In Streptomyces, novel genes (vanK and vanJ) are characterized with no counterparts found in the resistance clusters of pathogenic bacteria. The expression of vancomycin resistance pathway is induced by the VanS-VanR two component system, and D-Ala-D-Lac or D-Ala-D-Ser dipsipeptides are formed in place of D-Ala-D-Ala dipeptide. Thus, VCM cannot bind to pentadepsipeptide[D-Lac] or pentadepsipeptide[D-Ser]. The D-Ala-D-Lac variation shows high levels of resistance to VCM, especially in VanA type, wheras the D-Ala-D-Ser variation shows low levels of resistance. The modified pepidoglycan can interact with cross-linking enzymes (PBPs), thus cell wall is successfully formed.

[Genes]
* AMOR_17360: D-alanyl-D-alanine dipeptidase [K08641; EC 3.4.13.22]
* ddl (AMOR_16870): D-alanine--D-alanine ligase [K01921; EC 6.3.2.4]
* AMOR_10890: alanine racemase [K01775; EC 5.1.1.1]
* murF (AMOR_16800): UDP-N-acetylmuramoyl-tripeptide--D-alanyl-D-alanine ligase [K01929; EC 6.3.2.10]
* mraY (AMOR_16810): phospho-N-acetylmuramoyl-pentapeptide-transferase [K01000; EC 2.7.8.13]
* murG (AMOR_16840): UDP-N-acetylglucosamine--N-acetylmuramyl-(pentapeptide) pyrophosphoryl-undecaprenol N-acetylglucosamine transferase [K02563; EC 2.4.1.227]
